Organism: Micromonospora inaquosa. Proteins placed by automatic annotation (unreviewed entries).

Sub-pathway: L-threonine from L-aspartate
Step 1 of 5: aspartate kinase (EC 2.7.2.4). Genes: DLJ59_29445 (A0A3N9W8V9)
  L-aspartate + ATP = 4-phospho-L-aspartate + ADP [RHEA:23776]
Step 2 of 5: aspartate-semialdehyde dehydrogenase (EC 1.2.1.11). Genes: asd (DLJ59_29440, A0A3N9W8R3), asd (DLJ59_15525, A0A3N9X4Y1)
  L-aspartate 4-semialdehyde + phosphate + NADP(+) = 4-phospho-L-aspartate + NADPH + H(+) [RHEA:24284]
Step 3 of 5: homoserine dehydrogenase (EC 1.1.1.3). Genes: DLJ59_32985 (A0A3N9W3T3)
  L-homoserine + NAD(+) = L-aspartate 4-semialdehyde + NADH + H(+) [RHEA:15757]
  L-homoserine + NADP(+) = L-aspartate 4-semialdehyde + NADPH + H(+) [RHEA:15761]
Step 4 of 5: homoserine kinase (EC 2.7.1.39). Genes: thrB (DLJ59_16520, A0A3N9WM70)
  L-homoserine + ATP = O-phospho-L-homoserine + ADP + H(+) [RHEA:13985]
Step 5 of 5: threonine synthase (EC 4.2.3.1). Genes: DLJ59_32980 (A0A3N9W3H3)
  O-phospho-L-homoserine + H2O = L-threonine + phosphate [RHEA:10840]

Pathway: L-threonine biosynthesis (amino-acid biosynthesis) in Micromonospora inaquosa.
